Ether lipid biosynthesis in Ameiurus melas

Class: Glycerolipid metabolism. Proteins placed by automatic annotation (unreviewed entries).

Member: alkylglycerone-phosphate synthase (EC 2.5.1.26). Genes: AMELA_G00091020 (A0A7J6AVY0)
  a long chain fatty alcohol + a 1-acylglycerone 3-phosphate = a 1-O-alkylglycerone 3-phosphate + a long-chain fatty acid + H(+) [RHEA:36171]
  1-hexadecanoylglycerone 3-phosphate + a long-chain fatty acid = a 1-acylglycerone 3-phosphate + hexadecanoate [RHEA:40727]
  1-hexadecanoylglycerone 3-phosphate + hexadecan-1-ol = 1-O-hexadecylglycerone 3-phosphate + hexadecanoate + H(+) [RHEA:40659]
